Organism: Chinchilla lanigera
Source: Rat Genome Database Pathway Ontology annotations
Evidence codes: ISO sequence orthology

Genes annotated directly: ISO from SMPDB (23):
Acss1 Acss2 Aldh1b1 Aldh2 Aldh3a1 Aoc1 Cat Comt Dbh Dct Ddc Fah Got1 Gstz1 Haao Hgd Hpd LOC102026028 Maoa Mif Pnmt Tat Tyr

Pathway: disulfiram pharmacodynamics pathway
The pathway of disulfiram-target interaction and of the biochemical or physiological responses to drug. The drug inhibits the enzyme acetaldehyde dehydrogenase and also appears to prevent the breakdown of dopamine. Disulfiram is used in the treatment of chronic alcoholism and also cocaine dependence. Genetic variations can cause differences in the response of the organism to the drug.
Identifier: PW:0002065
Parent terms: is a disulfiram drug pathway
